A KEGG organism pathway
Organism: Streptococcus pantholopis (Prokaryotes > Bacteria > Bacilli > Streptococcus)
The steps and any description are KEGG's general ones. This genome's genes are matched to them by orthology.

[Reactions]
* trans-3-Chloro-2-propene-1-ol => trans-3-Chloroallyl aldehyde. trans-3-Chloro-2-propene-1-ol + NAD+ <=> trans-3-Chloroallyl aldehyde + NADH + H+ (R05233, EC 1.1.1.1). Catalysed by S-(hydroxymethyl)glutathione dehydrogenase / alcohol dehydrogenase: A0O21_10330; acetaldehyde dehydrogenase / alcohol dehydrogenase: A0O21_08025.
* cis-3-Chloro-2-propene-1-ol => cis-3-Chloroallyl aldehyde. cis-3-Chloro-2-propene-1-ol + NAD+ <=> cis-3-Chloroallyl aldehyde + NADH + H+ (R05234, EC 1.1.1.1). Catalysed by S-(hydroxymethyl)glutathione dehydrogenase / alcohol dehydrogenase: A0O21_10330; acetaldehyde dehydrogenase / alcohol dehydrogenase: A0O21_08025.

The pathway described above: Chloroalkane and chloroalkene degradation - Streptococcus pantholopis
KEGG pathway spat00625
Class: Metabolism > Xenobiotics biodegradation and metabolism
